FMN biosynthesis in Streptococcus merionis

Class: Cofactor biosynthesis. Proteins placed by automatic annotation (unreviewed entries).

Sub-pathway: FMN from riboflavin (ATP route)
Step 1 of 1: riboflavin kinase (EC 2.7.1.26); FAD synthase (EC 2.7.7.2). Genes: ribF (SAMEA4412692_00554, A0A239SP84)
  riboflavin + ATP = FMN + ADP + H(+) [RHEA:14357]
  FMN + ATP + H(+) = FAD + diphosphate [RHEA:17237]
